A KEGG organism pathway
Organism: Pseudonaja textilis (eastern brown snake) (Eukaryotes > Animals > Reptiles > Squamata)
Derived from the reference map by orthology, which does not show that the pathway is active here.

Genes:
  113436336: T-lymphocyte activation antigen CD80-like [K05412]
  CXADR (113436307): coxsackievirus and adenovirus receptor [K06788]

This pathway is Virion - Adenovirus - Pseudonaja textilis (eastern brown snake).
KEGG pathway ptex03267
Class: Genetic Information Processing > Information processing in viruses
